MapMan bin: Lipid metabolism > phytosterol biosynthesis > phytosterol C4-demethylation complex
Species: Zoysia japonica ssp. nagirizaki
Database: MapMan bin assignment (PLAZA 5.0)
Identifier: 5.5.2
Parent bin: Lipid metabolism > phytosterol biosynthesis
Child terms with annotated genes: Lipid metabolism > phytosterol biosynthesis > phytosterol C4-demethylation complex > methylsterol monooxygenase component SMO1 (3); Lipid metabolism > phytosterol biosynthesis > phytosterol C4-demethylation complex > sterone ketoreductase component SKR (5); Lipid metabolism > phytosterol biosynthesis > phytosterol C4-demethylation complex > scaffold protein component ERG28 (6)

Lipid metabolism > phytosterol biosynthesis > phytosterol C4-demethylation complex > methylsterol monooxygenase component SMO1 (3):
- Zjn_sc00053.1.g01230.1.sm.mkhc
- Zjn_sc00026.1.g02570.1.am.mk
- Zjn_sc00102.1.g00720.1.sm.mkhc

Lipid metabolism > phytosterol biosynthesis > phytosterol C4-demethylation complex > sterone ketoreductase component SKR (5):
Zjn_sc00051.1.g01560.1.sm.mk Zjn_sc00108.1.g01120.1.sm.mk Zjn_sc00108.1.g01130.1.sm.mk Zjn_sc00108.1.g01140.1.am.mk Zjn_sc00108.1.g01220.1.am.mk

Lipid metabolism > phytosterol biosynthesis > phytosterol C4-demethylation complex > scaffold protein component ERG28 (6):
- Zjn_sc00019.1.g04620.1.am.mk
- Zjn_sc00019.1.g04640.1.sm.mk
- Zjn_sc00019.1.g04650.1.am.mk
- Zjn_sc00088.1.g00400.1.sm.mk
- Zjn_sc00088.1.g00420.1.sm.mk
- Zjn_sc00105.1.g00330.1.sm.mk
